Pathway: Terpenoid backbone biosynthesis - Acetilactobacillus jinshanensis
KEGG pathway lji00900
Organism: Acetilactobacillus jinshanensis (Prokaryotes > Bacteria > Bacilli > Acetilactobacillus)
Projected from a reference pathway through KEGG orthologs, so not all of it need apply to this organism.
Class: Metabolism > Metabolism of terpenoids and polyketides

C10-C20 isoprenoid biosynthesis, bacteria (module M00364, complete in this genome)
1) Dimethylallyl diphosphate + Isopentenyl diphosphate => Geranyl diphosphate. Dimethylallyl diphosphate + Isopentenyl diphosphate <=> Diphosphate + Geranyl diphosphate (R01658, EC 2.5.1.1). Catalysed by geranylgeranyl diphosphate synthase, type II: ELX58_05695.
2) Geranyl diphosphate + Isopentenyl diphosphate => trans,trans-Farnesyl diphosphate. Geranyl diphosphate + Isopentenyl diphosphate <=> Diphosphate + trans,trans-Farnesyl diphosphate (R02003, EC 2.5.1.10). Catalysed by geranylgeranyl diphosphate synthase, type II: ELX58_05695.
3) trans,trans-Farnesyl diphosphate + Isopentenyl diphosphate => Geranylgeranyl diphosphate. trans,trans-Farnesyl diphosphate + Isopentenyl diphosphate <=> Diphosphate + Geranylgeranyl diphosphate (R02061, EC 2.5.1.29). Catalysed by geranylgeranyl diphosphate synthase, type II: ELX58_05695.

C5 isoprenoid biosynthesis, mevalonate pathway (module M00095, partly present)
1) Acetyl-CoA <=> Acetoacetyl-CoA. Reaction R00238. No gene is listed for this step.
2) Acetoacetyl-CoA + Acetyl-CoA => (S)-3-Hydroxy-3-methylglutaryl-CoA. Reaction R01978. No gene is listed for this step.
3) (S)-3-Hydroxy-3-methylglutaryl-CoA => (R)-Mevalonate. Reaction R02082. No gene is listed for this step.
4) (R)-Mevalonate => (R)-5-Phosphomevalonate. ATP + (R)-Mevalonate <=> ADP + (R)-5-Phosphomevalonate (R02245, EC 2.7.1.36). Catalysed by mevalonate kinase: mvk (ELX58_05290).
5) (R)-5-Phosphomevalonate => (R)-5-Diphosphomevalonate. ATP + (R)-5-Phosphomevalonate <=> ADP + (R)-5-Diphosphomevalonate (R03245, EC 2.7.4.2). Catalysed by phosphomevalonate kinase: ELX58_05300.
6) (R)-5-Diphosphomevalonate => Isopentenyl diphosphate. ATP + (R)-5-Diphosphomevalonate <=> ADP + Orthophosphate + Isopentenyl diphosphate + CO2 (R01121, EC 4.1.1.33). Catalysed by diphosphomevalonate decarboxylase: mvaD (ELX58_05295).
7) Isopentenyl diphosphate <=> Dimethylallyl diphosphate (R01123, EC 5.3.3.2). Catalysed by isopentenyl-diphosphate Delta-isomerase: ELX58_05305.

Further reactions
* trans,trans-Farnesyl diphosphate => di-trans,poly-cis-Undecaprenyl diphosphate. trans,trans-Farnesyl diphosphate + 8 Isopentenyl diphosphate <=> di-trans,poly-cis-Undecaprenyl diphosphate + 8 Diphosphate (R06447, EC 2.5.1.31). Catalysed by undecaprenyl diphosphate synthase: ELX58_02025.

Modules complete in this genome
* C10-C20 isoprenoid biosynthesis, bacteria (M00364)
